(S)-3-hydroxy-3-methylglutaryl-CoA degradation in Pseudomonas kuykendallii

Class: Metabolic intermediate metabolism. Proteins placed by automatic annotation (unreviewed entries).

Sub-pathway: acetoacetate from (S)-3-hydroxy-3-methylglutaryl-CoA
Step 1 of 1: hydroxymethylglutaryl-CoA lyase (EC 4.1.3.4). Genes: SAMN05216287_3323 (A0A1H3D856)
  (3S)-3-hydroxy-3-methylglutaryl-CoA = acetoacetate + acetyl-CoA [RHEA:24404]
